Organism: Hymenobacter edaphi. Proteins placed by automatic annotation (unreviewed entries).

Member: thymidylate synthase (EC 2.1.1.45). Genes: thyA (DLM85_04705, A0A328BUL5)
  dUMP + (6R)-5,10-methylene-5,6,7,8-tetrahydrofolate = 7,8-dihydrofolate + dTMP [RHEA:12104]

Pathway: dTTP biosynthesis (pyrimidine metabolism) in Hymenobacter edaphi.
